Pathway: Tyrosine metabolism - Glaesserella parasuis SH0165
KEGG pathway hap00350
Organism: Glaesserella parasuis SH0165 (Prokaryotes > Bacteria > other Gammaproteobacteria > Glaesserella)
Projected from a reference pathway through KEGG orthologs, so not all of it need apply to this organism.
Class: Metabolism > Amino acid metabolism

Reactions:
- L-Tyrosine <=> 3-(4-Hydroxyphenyl)pyruvate. L-Tyrosine + 2-Oxoglutarate <=> 3-(4-Hydroxyphenyl)pyruvate + L-Glutamate (R00734, EC 2.6.1.1, 2.6.1.9). Catalysed by aspartate aminotransferase: aspC (HAPS_0403); histidinol-phosphate aminotransferase: hisC (HAPS_0351).
